One subsystem of AGORA2 Robinsoniella peoriensis WT, a genome-scale metabolic model of Robinsoniella peoriensis WT, version 2.01: 3 reactions and 2 genes.

1. R R butanediol dehydrogenase, EC 1.1.1.4
   R R 2 3 Butanediol + NAD+ <-> (R)-Acetoin + H+ + NADH  (cytosol)
   Genes: QR40_RS26335
   MetaNetX MNXR79587

2. Hydroxymethylglutaryl-CoA lyase, EC 4.1.3.4
   Hydroxymethylglutaryl-CoA -> Acetoacetate + Acetyl-CoA  (cytosol)
   Genes: QR40_RS05735
   MetaNetX MNXR2984

3. (S,S)-Butane-2,3-diol:NAD+ oxidoreductase, EC 1.1.1.76
   (S,S)-2,3-Butanediol + NAD+ <-> (S)-Acetoin + H+ + NADH  (cytosol)
   Genes: QR40_RS26335
   MetaNetX MNXR7182

Subsystem: Butanoate metabolism